Organism: Trochodendron aralioides
Source: MapMan bin assignment (PLAZA 5.0)

Genes assigned to this bin (1):
- TAR381G1066

MapMan bin: Lipid metabolism > glycerolipid biosynthesis > triacylglycerol > acyl-CoA:diacylglycerol acyltransferase activities > acyl-CoA:diacylglycerol acyltransferase (DGAT2)
Identifier: 5.2.3.1.2
Parent bin: Lipid metabolism > glycerolipid biosynthesis > triacylglycerol > acyl-CoA:diacylglycerol acyltransferase activities
